# RNA processing > organelle machinery > RNA modification > C-to-U RNA editing > PPR-type RNA editing factor activities > RNA editing factor (REME2/PGL1)

Organism: Malus domestica
Source: MapMan bin assignment (PLAZA 5.0)

Genes assigned to this bin (1):
- MD13G1170500

Identifier: 16.11.3.3.4.24
Parent bin: RNA processing > organelle machinery > RNA modification > C-to-U RNA editing > PPR-type RNA editing factor activities
